Organism: Aquirufa nivalisilvae. Proteins placed by automatic annotation (unreviewed entries).

Member: 3-deoxy-8-phosphooctulonate synthase (EC 2.5.1.55). Genes: kdsA (HME7025_00887, A0A2S2DVB9)
  D-arabinose 5-phosphate + phosphoenolpyruvate + H2O = 3-deoxy-alpha-D-manno-2-octulosonate-8-phosphate + phosphate [RHEA:14053]

Pathway: lipopolysaccharide biosynthesis (bacterial outer membrane biogenesis) in Aquirufa nivalisilvae.
